Organism: Cyanidioschyzon merolae
Source: MapMan bin assignment (Mercator4 X4, Ensembl Plants 39)

Genes assigned to this bin (1):
- CYME_CMC118C (similar to mitochondrial inner membrane protein OXA1)

MapMan bin: Cellular respiration > oxidative phosphorylation > cytochrome c oxidase complex > assembly > COX18 component
Identifier: 2.4.5.2.6
Parent bin: Cellular respiration > oxidative phosphorylation > cytochrome c oxidase complex > assembly
